Pathway: Aminoacyl-tRNA biosynthesis - Drosophila hydei
KEGG pathway dhe00970
Organism: Drosophila hydei (Eukaryotes > Animals > Insects > Diptera)
Projected from a reference pathway through KEGG orthologs, so not all of it need apply to this organism.
Class: Genetic Information Processing > Translation

Reactions
  L-Asparaginyl-tRNA(Asn) => L-Aspartyl-tRNA(Asn). L-Asparaginyl-tRNA(Asn) + L-Glutamate + Orthophosphate + ADP <=> L-Aspartyl-tRNA(Asn) + L-Glutamine + ATP + H2O (R04212, EC 6.3.5.6). Catalysed by aspartyl-tRNA(Asn)/glutamyl-tRNA(Gln) amidotransferase subunit A: GatA (111592685); aspartyl-tRNA(Asn)/glutamyl-tRNA(Gln) amidotransferase subunit B: GatB (111596491); aspartyl-tRNA(Asn)/glutamyl-tRNA(Gln) amidotransferase subunit C: GatC (111600371).
  Glutaminyl-tRNA => L-Glutamyl-tRNA(Gln). Glutaminyl-tRNA + L-Glutamate + Orthophosphate + ADP <=> L-Glutamyl-tRNA(Gln) + L-Glutamine + ATP + H2O (R03905, EC 6.3.5.7). Catalysed by aspartyl-tRNA(Asn)/glutamyl-tRNA(Gln) amidotransferase subunit A: GatA; aspartyl-tRNA(Asn)/glutamyl-tRNA(Gln) amidotransferase subunit B: GatB; aspartyl-tRNA(Asn)/glutamyl-tRNA(Gln) amidotransferase subunit C: GatC.
  L-Proline => L-Prolyl-tRNA(Pro). ATP + L-Proline + tRNA(Pro) <=> AMP + Diphosphate + L-Prolyl-tRNA(Pro) (R03661, EC 6.1.1.15). Catalysed by bifunctional glutamyl/prolyl-tRNA synthetase: GluProRS (111602782).
  L-Glutamate => L-Glutamyl-tRNA(Glu). tRNA(Glu) + L-Glutamate + ATP <=> L-Glutamyl-tRNA(Glu) + Diphosphate + AMP (R05578, EC 6.1.1.17). Catalysed by glutamyl-tRNA synthetase: GluRS-m (111604721); bifunctional glutamyl/prolyl-tRNA synthetase: GluProRS.
